# Cellular respiration > oxidative phosphorylation > NADH dehydrogenase complex > assembly > assembly factor (CIAF1)

Organism: Musa acuminata
Source: MapMan bin assignment (PLAZA 5.0)

Genes assigned to this bin (1):
- Ma05_g16610

Identifier: 2.4.1.5.1
Parent bin: Cellular respiration > oxidative phosphorylation > NADH dehydrogenase complex > assembly
